Organism: Micromonospora violae. Proteins placed by automatic annotation (unreviewed entries).

Sub-pathway: 7,8-diaminononanoate from 8-amino-7-oxononanoate (SAM route)
Step 1 of 1: adenosylmethionine--8-amino-7-oxononanoate transaminase (EC 2.6.1.62). Genes: bioA (EV382_0873, A0A4Q7U9I6)
  (8S)-8-amino-7-oxononanoate + S-adenosyl-L-methionine = S-adenosyl-4-methylsulfanyl-2-oxobutanoate + (7R,8S)-7,8-diammoniononanoate [RHEA:16861]

Sub-pathway: biotin from 7,8-diaminononanoate
Step 1 of 2: dethiobiotin synthase (EC 6.3.3.3). Genes: bioD (EV382_0243, A0A4V2FNJ0)
  (7R,8S)-7,8-diammoniononanoate + CO2 + ATP = (4R,5S)-dethiobiotin + ADP + phosphate + 3 H(+) [RHEA:15805]
Step 2 of 2: biotin synthase (EC 2.8.1.6). Genes: bioB (EV382_0241, A0A4Q7UAF5)
  (4R,5S)-dethiobiotin + (sulfur carrier)-SH + 2 reduced [2Fe-2S]-[ferredoxin] + 2 S-adenosyl-L-methionine = (sulfur carrier)-H + biotin + 2 5'-deoxyadenosine + 2 L-methionine + 2 oxidized [2Fe-2S]-[ferredoxin] [RHEA:22060]

Pathway: biotin biosynthesis (cofactor biosynthesis) in Micromonospora violae.
